Valine, leucine and isoleucine degradation - Rhodophyticola sp. CCM32
KEGG pathway boo00280
Organism: Rhodophyticola sp. CCM32 (Prokaryotes > Bacteria > Alphaproteobacteria > Rhodophyticola)
Genes are placed on KEGG's reference pathway by orthology. The organism may not use every step.
Class: Metabolism > Amino acid metabolism

Propanoyl-CoA metabolism, propanoyl-CoA => succinyl-CoA (module M00741, complete in this genome)
1) Propanoyl-CoA => (S)-Methylmalonyl-CoA. ATP + Propanoyl-CoA + HCO3- <=> ADP + Orthophosphate + (S)-Methylmalonyl-CoA (R01859, EC 6.4.1.3). Catalysed by propionyl-CoA carboxylase alpha subunit: E2K80_10140; propionyl-CoA carboxylase beta subunit: E2K80_10170.
2) (S)-Methylmalonyl-CoA <=> (R)-Methylmalonyl-CoA. (R)-Methylmalonyl-CoA <=> (S)-Methylmalonyl-CoA (R02765, EC 5.1.99.1). Catalysed by methylmalonyl-CoA/ethylmalonyl-CoA epimerase: E2K80_03725, mce (E2K80_10395).
3) (R)-Methylmalonyl-CoA <=> Succinyl-CoA (R00833, EC 5.4.99.2). Catalysed by methylmalonyl-CoA mutase: scpA (E2K80_10125).

Leucine degradation, leucine => acetoacetate + acetyl-CoA (module M00036, partly present)
1) L-Leucine <=> 4-Methyl-2-oxopentanoate. L-Leucine + 2-Oxoglutarate <=> 4-Methyl-2-oxopentanoate + L-Glutamate (R01090, EC 2.6.1.42). Catalysed by branched-chain amino acid aminotransferase: E2K80_01820, E2K80_15780, E2K80_16420.
2) 4-Methyl-2-oxopentanoate + Enzyme N6-(lipoyl)lysine => [Dihydrolipoyllysine-residue (2-methylpropanoyl)transferase] S-(3-methylbutanoyl)dihydrolipoyllysine. 4-Methyl-2-oxopentanoate + Thiamin diphosphate <=> 3-Methyl-1-hydroxybutyl-ThPP + CO2 (R07601, EC 1.2.4.4). Catalysed by 2-oxoisovalerate dehydrogenase E1 component: E2K80_07040. Then: 3-Methyl-1-hydroxybutyl-ThPP + Enzyme N6-(lipoyl)lysine <=> [Dihydrolipoyllysine-residue (2-methylpropanoyl)transferase] S-(3-methylbutanoyl)dihydrolipoyllysine + Thiamin diphosphate (R07602, EC 1.2.4.4). Catalysed by 2-oxoisovalerate dehydrogenase E1 component: E2K80_07040.
3) [Dihydrolipoyllysine-residue (2-methylpropanoyl)transferase] S-(3-methylbutanoyl)dihydrolipoyllysine => 3-Methylbutanoyl-CoA + Enzyme N6-(dihydrolipoyl)lysine. Reaction R04097. No gene is listed for this step.
4) Enzyme N6-(dihydrolipoyl)lysine => Enzyme N6-(lipoyl)lysine. Enzyme N6-(dihydrolipoyl)lysine + NAD+ <=> Enzyme N6-(lipoyl)lysine + NADH + H+ (R07618, EC 1.8.1.4). Catalysed by dihydrolipoyl dehydrogenase: lpdA (E2K80_02035), lpdA (E2K80_09785).
5) From the product of step 3: 3-Methylbutanoyl-CoA => 3-Methylcrotonyl-CoA. 3-Methylbutanoyl-CoA + FAD <=> 3-Methylcrotonyl-CoA + FADH2 (R04095, EC 1.3.8.4, 1.3.8.7). Catalysed by acyl-CoA dehydrogenase: E2K80_00235; isovaleryl-CoA dehydrogenase: E2K80_01155.
6) 3-Methylcrotonyl-CoA => 3-Methylglutaconyl-CoA. ATP + 3-Methylcrotonyl-CoA + HCO3- <=> ADP + Orthophosphate + 3-Methylglutaconyl-CoA (R04138, EC 6.4.1.4). Catalysed by 3-methylcrotonyl-CoA carboxylase alpha subunit: E2K80_01180; 3-methylcrotonyl-CoA carboxylase beta subunit: E2K80_01170.
7) 3-Methylglutaconyl-CoA <=> (S)-3-Hydroxy-3-methylglutaryl-CoA. (S)-3-Hydroxy-3-methylglutaryl-CoA <=> 3-Methylglutaconyl-CoA + H2O (R02085, EC 4.2.1.18). Catalysed by methylglutaconyl-CoA hydratase: E2K80_01195.
8) (S)-3-Hydroxy-3-methylglutaryl-CoA => Acetoacetate. (S)-3-Hydroxy-3-methylglutaryl-CoA <=> Acetyl-CoA + Acetoacetate (R01360, EC 4.1.3.4). Catalysed by hydroxymethylglutaryl-CoA lyase: E2K80_01190.

Further reactions
  L-Leucine <=> 4-Methyl-2-oxopentanoate. L-Leucine + H2O + NAD+ <=> 4-Methyl-2-oxopentanoate + Ammonia + NADH + H+ (R01088, EC 1.4.1.9). Catalysed by leucine dehydrogenase: E2K80_10370.
  3-Methyl-2-oxobutanoic acid + Thiamin diphosphate => 2-Methyl-1-hydroxypropyl-ThPP. 3-Methyl-2-oxobutanoic acid + Thiamin diphosphate <=> 2-Methyl-1-hydroxypropyl-ThPP + CO2 (R07599, EC 1.2.4.4). Catalysed by 2-oxoisovalerate dehydrogenase E1 component: E2K80_07040.
  2-Methyl-1-hydroxypropyl-ThPP + Enzyme N6-(lipoyl)lysine <=> [Dihydrolipoyllysine-residue (2-methylpropanoyl)transferase] S-(2-methylpropanoyl)dihydrolipoyllysine + Thiamin diphosphate (R07600, EC 1.2.4.4). Catalysed by 2-oxoisovalerate dehydrogenase E1 component: E2K80_07040.
  (S)-3-Methyl-2-oxopentanoic acid + Thiamin diphosphate => 2-Methyl-1-hydroxybutyl-ThPP. (S)-3-Methyl-2-oxopentanoic acid + Thiamin diphosphate <=> 2-Methyl-1-hydroxybutyl-ThPP + CO2 (R07603, EC 1.2.4.4). Catalysed by 2-oxoisovalerate dehydrogenase E1 component: E2K80_07040.
  Enzyme N6-(lipoyl)lysine + 2-Methyl-1-hydroxybutyl-ThPP => [Dihydrolipoyllysine-residue (2-methylpropanoyl)transferase] S-(2-methylbutanoyl)dihydrolipoyllysine + Thiamin diphosphate. 2-Methyl-1-hydroxybutyl-ThPP + Enzyme N6-(lipoyl)lysine <=> [Dihydrolipoyllysine-residue (2-methylpropanoyl)transferase] S-(2-methylbutanoyl)dihydrolipoyllysine + Thiamin diphosphate (R07604, EC 1.2.4.4). Catalysed by 2-oxoisovalerate dehydrogenase E1 component: E2K80_07040.
  (S)-2-Methylbutanoyl-CoA => 2-Methylbut-2-enoyl-CoA. (S)-2-Methylbutanoyl-CoA + Acceptor <=> 2-Methylbut-2-enoyl-CoA + Reduced acceptor (R03172, EC 1.3.8.7). Catalysed by acyl-CoA dehydrogenase: E2K80_00235.
  2-Methylbut-2-enoyl-CoA => (2S,3S)-3-Hydroxy-2-methylbutanoyl-CoA. (2S,3S)-3-Hydroxy-2-methylbutanoyl-CoA <=> 2-Methylbut-2-enoyl-CoA + H2O (R04204, EC 4.2.1.17). Catalysed by 3-hydroxyacyl-CoA dehydrogenase / enoyl-CoA hydratase / 3-hydroxybutyryl-CoA epimerase: E2K80_12890.
  (2S,3S)-3-Hydroxy-2-methylbutanoyl-CoA <=> 2-Methylacetoacetyl-CoA. (2S,3S)-3-Hydroxy-2-methylbutanoyl-CoA + NAD+ <=> 2-Methylacetoacetyl-CoA + NADH + H+ (R04203, EC 1.1.1.35). Catalysed by 3-hydroxyacyl-CoA dehydrogenase / enoyl-CoA hydratase / 3-hydroxybutyryl-CoA epimerase: E2K80_12890.
  Acetyl-CoA <=> Acetoacetyl-CoA. 2 Acetyl-CoA <=> CoA + Acetoacetyl-CoA (R00238, EC 2.3.1.9). Catalysed by acetyl-CoA C-acetyltransferase: E2K80_03545, E2K80_12880, E2K80_14910, E2K80_15450, E2K80_16730.
  2-Methylpropanoyl-CoA => 2-Methylprop-2-enoyl-CoA. 2-Methylpropanoyl-CoA + Acceptor <=> 2-Methylprop-2-enoyl-CoA + Reduced acceptor (R02661, EC 1.3.8.7). Catalysed by acyl-CoA dehydrogenase: E2K80_00235.
  2-Methylprop-2-enoyl-CoA => (S)-3-Hydroxyisobutyryl-CoA. 2-Methylprop-2-enoyl-CoA + H2O <=> (S)-3-Hydroxyisobutyryl-CoA (R04224, EC 4.2.1.17). Catalysed by 3-hydroxyacyl-CoA dehydrogenase / enoyl-CoA hydratase / 3-hydroxybutyryl-CoA epimerase: E2K80_12890.
  (S)-3-Hydroxyisobutyrate <=> (S)-Methylmalonate semialdehyde. (S)-3-Hydroxyisobutyrate + NAD+ <=> (S)-Methylmalonate semialdehyde + NADH + H+ (R05066, EC 1.1.1.31). Catalysed by 3-hydroxyisobutyrate dehydrogenase: mmsB (E2K80_08120), E2K80_10820.
  (S)-Methylmalonate semialdehyde => Methylmalonate. (S)-Methylmalonate semialdehyde + NAD+ + H2O <=> Methylmalonate + NADH + H+ (R03869, EC 1.2.1.3). Catalysed by aldehyde dehydrogenase (NAD+): E2K80_00420, E2K80_06925, E2K80_14155, E2K80_16485.
  Methylmalonate => (R)-Methylmalonyl-CoA. Methylmalonate + CoA + ATP <=> (R)-Methylmalonyl-CoA + AMP + Diphosphate (R03383, EC 6.2.1.-). Catalysed by malonyl-CoA/methylmalonyl-CoA synthetase: E2K80_03495.
  3-Methylcrotonyl-CoA <=> 3-Hydroxyisovaleryl-CoA. 3-Hydroxyisovaleryl-CoA <=> 3-Methylcrotonyl-CoA + H2O (R04137, EC 4.2.1.17). Catalysed by 3-hydroxyacyl-CoA dehydrogenase / enoyl-CoA hydratase / 3-hydroxybutyryl-CoA epimerase: E2K80_12890.
  Acetoacetate <=> Acetoacetyl-CoA. Succinyl-CoA + Acetoacetate <=> Succinate + Acetoacetyl-CoA (R00410, EC 2.8.3.5). Catalysed by 3-oxoacid CoA-transferase subunit A: E2K80_10960; 3-oxoacid CoA-transferase subunit B: E2K80_10965.
  L-Valine <=> 3-Methyl-2-oxobutanoic acid. L-Valine + 2-Oxoglutarate <=> 3-Methyl-2-oxobutanoic acid + L-Glutamate (R01214, EC 2.6.1.42). Catalysed by branched-chain amino acid aminotransferase: E2K80_01820, E2K80_15780, E2K80_16420.
  L-Valine <=> 3-Methyl-2-oxobutanoic acid. L-Valine + H2O + NAD+ <=> 3-Methyl-2-oxobutanoic acid + Ammonia + NADH + H+ (R01434, EC 1.4.1.9). Catalysed by leucine dehydrogenase: E2K80_10370.
  2-Methyl-3-oxopropanoate => Propanoyl-CoA. 2-Methyl-3-oxopropanoate + CoA + NAD+ <=> Propanoyl-CoA + CO2 + NADH + H+ (R00922, EC 1.2.1.27). Catalysed by malonate-semialdehyde dehydrogenase (acetylating) / methylmalonate-semialdehyde dehydrogenase: E2K80_08105.
  L-Isoleucine <=> (S)-3-Methyl-2-oxopentanoic acid. L-Isoleucine + 2-Oxoglutarate <=> (S)-3-Methyl-2-oxopentanoic acid + L-Glutamate (R02199, EC 2.6.1.42). Catalysed by branched-chain amino acid aminotransferase: E2K80_01820, E2K80_15780, E2K80_16420.
  L-3-Aminoisobutanoate <=> (S)-Methylmalonate semialdehyde. L-Alanine + (S)-Methylmalonate semialdehyde <=> Pyruvate + L-3-Aminoisobutanoate (R04187, EC 2.6.1.18). Catalysed by beta-alanine--pyruvate transaminase: E2K80_03415, E2K80_09365.

Modules complete in this genome
  Propanoyl-CoA metabolism, propanoyl-CoA => succinyl-CoA (M00741)
